Target: SCAMP4
Organism: Homo sapiens
Evidence: text mining, prediction, high-throughput screens or automatic expansion of pathway diagrams; not curated as such by hand
Identifier: Q969E2
Protein name: Secretory carrier-associated membrane protein 4

Text-mined or predicted regulation:
- Transcription factors without a cited paper, each regulates transcription of SCAMP4: BHLHE22, BHLHE40, ETV1, FLI1, GABPA, HSF1, KDM5B, MBD1, MEF2C, NR2C2, PAX5, SIX5, SREBF2, SRF, TERF2, USF2, ZBTB7A, ZHX1, ZNF197, ZNF384 [ReMap, DoRothEA confidence D]; CEBPA, CTCF, EGR1, ETS1, FOXA1, HNF4A, MITF, STAT1 [PAZAR, DoRothEA confidence D]; GTF2B [ENCODE-proximal]; SPI1 [ENCODE-proximal, HOCOMOCO, JASPAR, PAZAR, DoRothEA confidence C]; TCF3 [ARACNe-GTEx, ReMap, DoRothEA confidence C]

Intercellular roles and location: intracellular, transmembrane